Organism: Beta vulgaris subsp. vulgaris
Source: MapMan bin assignment (MapMan store resource 534)

SNF1-related SnRK1 complex (9):
bv8_184410_acpy, bv9_217210_wxcq, bv9_207100_waxj, bv5_110320_inqt, bv9_205410_fkcd, bv_031200_pgkn, bv4_081060_eomp, bv1_015250_semt, bv6_154500_dksz

SNF1-related (6):
bv1_008630_pooe bv4_084120_kqpu bv5_105400_zmyx bv6_134600_gdoe bv6_138530_ywks bv9_218570_fxdy

SNF1-related (17):
bv1_002320_rzqd, bv7_175690_geds, bv8_187980_dmti, bv7_157470_urmk, bv7_175720_xxez, bv8_198820_tmod, bv2_037140_qyjg, bv8_194320_yard, bv8_180980_ezxd, bv2_036610_jxag, bv8_180970_ioka, bv3_070340_kzap, bv9_207630_dcpg, bv9_223070_htro, bv1_005170_piut, bv2_029990_tjst, bv7_157500_hcry

Subgroup 4 (17):
bv1_001080_nsyq, bv3_054920_podx, bv4_072770_yjiu, bv4_073820_foar, bv4_077520_cgwg, bv4_088370_qyuw, bv4_092860_ofcr, bv5_099670_nyya, bv5_102740_astf, bv5_108920_fgau, bv5_109120_dxzt, bv5_115380_ycts, bv6_130630_prrx, bv8_186280_dhxf, bv9_215750_yqnm, bv_006440_yrzx, bv_008780_unmy

Subgroup 5 (4):
bv_000320_ddpx, bv1_002420_qgwp, bv3_063140_rdum, bv6_134440_odhw

Subgroup 6 (3):
bv3_066650_zfyr, bv9_212210_mowd, bv1_007970_epto

PEP carboxylase (2):
bv3_049100_psio, bv4_083500_djwd

Subgroup 9 (1):
bv7_170080_nuon

MapMan bin: Protein modification > phosphorylation > CAMK protein kinase superfamily
Identifier: 18.4.5
Parent bin: Protein modification > phosphorylation
Child terms with annotated genes: Protein modification > phosphorylation > CAMK protein kinase superfamily > SNF1-related SnRK1 kinase complex (9); Protein modification > phosphorylation > CAMK protein kinase superfamily > SNF1-related protein kinase (SnRK2) (6); Protein modification > phosphorylation > CAMK protein kinase superfamily > SNF1-related protein kinase (SnRK3) (17); Protein modification > phosphorylation > CAMK protein kinase superfamily > protein kinase (CDPK) (17); Protein modification > phosphorylation > CAMK protein kinase superfamily > protein kinase (CRK) (4); Protein modification > phosphorylation > CAMK protein kinase superfamily > protein kinase (PEPRK) (3); Protein modification > phosphorylation > CAMK protein kinase superfamily > PEP carboxylase kinase (PPCK) (2); Protein modification > phosphorylation > CAMK protein kinase superfamily > protein kinase (GRIK) (1)
